Solute transport > carrier-mediated transport > MFS superfamily > SP family > inositol transporter (INT)
Daucus carota, MapMan bin assignment (PLAZA 5.0)

Identifier: 24.2.2.1.3
Parent bin: Solute transport > carrier-mediated transport > MFS superfamily > SP family

Genes assigned to this bin (5):
DCAR_004897, DCAR_005509, DCAR_023382, DCAR_027900, DCAR_029919
